3-deoxy-D-manno-octulosonate biosynthesis in Acinetobacter gandensis

Class: Carbohydrate biosynthesis. Proteins placed by automatic annotation (unreviewed entries).

Sub-pathway: 3-deoxy-D-manno-octulosonate from D-ribulose 5-phosphate
Step 2 of 3: 3-deoxy-8-phosphooctulonate synthase (EC 2.5.1.55). Genes: kdsA (A9J31_09585, A0A1A7R7K5)
  D-arabinose 5-phosphate + phosphoenolpyruvate + H2O = 3-deoxy-alpha-D-manno-2-octulosonate-8-phosphate + phosphate [RHEA:14053]
